# Protein modification > phosphorylation > CMGC protein kinase superfamily > protein kinase (GSK)

Organism: Utricularia gibba
Source: MapMan bin assignment (PLAZA 5.0)

Genes assigned to this bin (2):
- unitig_62.g23904
- unitig_749.g13666

Identifier: 18.4.3.4
Parent bin: Protein modification > phosphorylation > CMGC protein kinase superfamily
